Translation factors in Clostridium tetani E88 Massachusetts

Genome GCF_000007625.1 (Clostridia); 11 of 21 orthologous groups present.

- TufA, Translation elongation factor EF-Tu, a GTPase (COG0050): CTC_RS13380 (WP_011100718.1, 397 aa)
- Pth, Peptidyl-tRNA hydrolase (COG0193; EC 3.1.1.29): CTC_RS00835 (WP_011098512.1, 188 aa)
- PrfA, Protein chain release factor RF1 (COG0216): CTC_RS01500 (WP_011098615.1, 355 aa)
- Efp, Translation elongation factor P (EF-P)/translation initiation factor 5A (eIF-5A) (COG0231): CTC_RS08275 (WP_011099796.1, 185 aa)
- Tsf, Translation elongation factor EF-Ts (COG0264): CTC_RS06465 (WP_011099491.1, 304 aa)
- InfC, Translation initiation factor IF-3 (COG0290): CTC_RS11720 (WP_242651213.1, 164 aa)
- InfA, Translation initiation factor IF-1 (COG0361): CTC_RS13250 (WP_011098610.1, 72 aa)
- FusA, Translation elongation factor EF-G, a GTPase (COG0480): CTC_RS13385 (WP_035111811.1, 689 aa), CTC_RS13565 (WP_035111314.1, 694 aa)
- InfB, Translation initiation factor IF-2, a GTPase (COG0532): CTC_RS06535 (WP_035124876.1, 682 aa)
- PrfB, Protein chain release factor PrfB (COG1186): CTC_RS01650 (WP_181894035.1, 367 aa)
- PrfC, Peptide chain release factor RF-3 (COG4108): CTC_RS12600 (WP_011100577.1, 529 aa)
Not found in this genome: SUI1 (COG0023), SUI2 (COG1093), GCD2 (COG1184), eRF1 (COG1503), GCD7 (COG1601), TIF6 (COG1976), EFB1 (COG2092), SelB (COG3276), TEF1 (COG5256), GCD11 (COG5257)
